Organism: Fastidiosipila sanguinis CCUG 47711, genome GCF_002998295.1 (Clostridia); 7 of 9 orthologous groups of one pathway present.

- SecA, Preprotein translocase subunit SecA (COG0653): C5Q98_RS03080 (WP_106012257.1, 954 aa)
- SecE, Preprotein translocase subunit SecE (COG0690): C5Q98_RS04960 (WP_106012557.1, 118 aa)
- SecG, Protein translocase subunit SecG (COG1314): C5Q98_RS01485 (WP_106011972.1, 79 aa)
- SecY, Preprotein translocase subunit SecY (COG0201): C5Q98_RS01345 (WP_106011950.1, 434 aa)
- Srp, Signal recognition particle GTPase Srp/Ffh (COG0541): C5Q98_RS02420 (WP_106012141.1, 456 aa)
- FtsY, Signal recognition particle GTPase FtsY (COG0552): C5Q98_RS02435 (WP_106012143.1, 309 aa)
- YidC, Membrane protein insertase Oxa1/YidC/SpoIIIJ (COG0706): C5Q98_RS05055 (WP_106012572.1, 366 aa)
Not found in this genome: SecB (COG1952), Oxa1 (COG1422)

Pathway or system: Sec pathway.
